Regulon: Kaladp0043s0218 targets (part 2 of 2)
Species: Kalanchoe laxiflora
Database: PlantRegMap
Method: promoter scan with the factor's binding motif, no further support

Genes with the motif in their promoter, continued:
Kaladp0809s0136, Kaladp0033s0288, Kaladp0009s0047, Kaladp0674s0029, Kaladp0084s0020, Kaladp0051s0088, Kaladp0055s0444, Kaladp0016s0330, Kaladp0010s0179, Kaladp0472s0028, Kaladp0102s0158, Kaladp0021s0096, Kaladp0630s0017, Kaladp1314s0016, Kaladp0445s0001, Kaladp0011s0605, Kaladp0095s0395, Kaladp0011s1307, Kaladp0048s0533, Kaladp0048s0594, Kaladp0040s0697, Kaladp0095s0127, Kaladp0018s0069, Kaladp0057s0119, Kaladp0001s0210,
Kaladp0022s0084, Kaladp0059s0085, Kaladp0092s0203, Kaladp0666s0019, Kaladp0019s0086, Kaladp0809s0134, Kaladp0050s0079, Kaladp0630s0010, Kaladp0018s0068, Kaladp0023s0097, Kaladp0057s0017, Kaladp0058s0211, Kaladp0068s0200, Kaladp0515s0144, Kaladp0099s0002, Kaladp0476s0012, Kaladp0092s0221, Kaladp0016s0218, Kaladp0095s0251, Kaladp0021s0036, Kaladp0095s0136, Kaladp0048s0321, Kaladp1222s0041, Kaladp0081s0136, Kaladp0011s0115,
Kaladp0538s0009, Kaladp0008s0471, Kaladp0008s0509, Kaladp0058s0144, Kaladp0059s0272, Kaladp0040s0158, Kaladp0003s0152, Kaladp0064s0118, Kaladp0024s0243, Kaladp0060s0426, Kaladp0002s0096, Kaladp0011s0504, Kaladp0098s0177, Kaladp0001s0082, Kaladp0045s0438, Kaladp0079s0162, Kaladp0152s0011, Kaladp0067s0101, Kaladp0063s0039, Kaladp0037s0039, Kaladp0037s0215, Kaladp0032s0380, Kaladp0024s0663, Kaladp0095s0757, Kaladp0099s0052,
Kaladp0010s0055, Kaladp0040s0265, Kaladp0008s0325, Kaladp0071s0331, Kaladp0055s0438, Kaladp0045s0464, Kaladp0055s0321, Kaladp0029s0064, Kaladp0056s0097, Kaladp0067s0059, Kaladp0040s0669, Kaladp0486s0001, Kaladp0011s0813, Kaladp0050s0227, Kaladp0630s0030, Kaladp0083s0021, Kaladp0057s0004, Kaladp0040s0751, Kaladp0020s0212, Kaladp0076s0348, Kaladp0048s0244, Kaladp0891s0004, Kaladp0481s0006, Kaladp0630s0060, Kaladp0068s0191,
Kaladp0046s0115, Kaladp0047s0269, Kaladp0059s0071, Kaladp0031s0136, Kaladp0024s0630, Kaladp0062s0191, Kaladp0093s0041, Kaladp0079s0083, Kaladp0055s0336, Kaladp0747s0024, Kaladp0090s0085, Kaladp0056s0099, Kaladp0515s0202, Kaladp0055s0178, Kaladp0674s0144, Kaladp0093s0078, Kaladp0045s0088, Kaladp0733s0001, Kaladp0036s0142, Kaladp0047s0087, Kaladp0008s0464, Kaladp0076s0345, Kaladp0747s0020, Kaladp0008s0766, Kaladp0050s0315,
Kaladp0035s0023, Kaladp1324s0018, Kaladp0607s0034, Kaladp0070s0188, Kaladp0040s0553, Kaladp0094s0007, Kaladp0926s0006, Kaladp0008s0538, Kaladp0001s0228, Kaladp0070s0098, Kaladp0040s0290, Kaladp0034s0112, Kaladp0081s0385, Kaladp0003s0160, Kaladp0058s0294, Kaladp0442s0046, Kaladp0095s0391, Kaladp0004s0008, Kaladp0048s0720, Kaladp0008s0756, Kaladp0030s0034, Kaladp0062s0226, Kaladp0821s0003, Kaladp0132s0002, Kaladp0490s0004,
Kaladp0036s0062, Kaladp0048s0908, Kaladp0230s0006, Kaladp0076s0283, Kaladp0011s1181, Kaladp0033s0151, Kaladp0001s0124, Kaladp0027s0048, Kaladp0015s0186, Kaladp0070s0145, Kaladp0053s0632, Kaladp0018s0309, Kaladp0024s0445, Kaladp0427s0036, Kaladp0010s0182, Kaladp0098s0054, Kaladp0095s0578, Kaladp0059s0222, Kaladp0085s0076, Kaladp0024s0435, Kaladp0053s0063, Kaladp0042s0075, Kaladp0050s0197, Kaladp0101s0268, Kaladp0039s0745,
Kaladp0011s1071, Kaladp0039s0666, Kaladp0060s0064, Kaladp0076s0116, Kaladp1038s0008, Kaladp0055s0038, Kaladp0008s0705, Kaladp0043s0182, Kaladp0042s0181, Kaladp1246s0020, Kaladp0034s0037, Kaladp0038s0066, Kaladp0021s0106, Kaladp0016s0191, Kaladp0048s0812, Kaladp0058s0658, Kaladp0057s0120, Kaladp0878s0047, Kaladp0515s0161, Kaladp0064s0002, Kaladp0053s0249, Kaladp0058s0080, Kaladp0048s0896, Kaladp0038s0101, Kaladp0037s0337,
Kaladp0013s0021, Kaladp0809s0138, Kaladp0055s0315, Kaladp0048s0703, Kaladp1241s0001, Kaladp0011s1195, Kaladp0018s0178, Kaladp0071s0117, Kaladp0081s0102, Kaladp0018s0158, Kaladp0047s0164, Kaladp0008s0274, Kaladp0081s0172, Kaladp0095s0231, Kaladp0071s0399, Kaladp0100s0038, Kaladp0001s0036, Kaladp0039s0542, Kaladp0040s0204, Kaladp0048s0450, Kaladp0053s0487, Kaladp0060s0200, Kaladp0047s0213, Kaladp0015s0115, Kaladp0045s0113,
Kaladp0114s0002, Kaladp0020s0160, Kaladp0039s0020, Kaladp0011s1049, Kaladp0011s1105, Kaladp0062s0021, Kaladp0034s0096, Kaladp0095s0427, Kaladp0011s0825, Kaladp0011s0063, Kaladp0001s0086, Kaladp0076s0013, Kaladp0081s0305, Kaladp0098s0221, Kaladp1314s0019, Kaladp0053s0582, Kaladp0011s0364, Kaladp0058s0134, Kaladp0062s0115, Kaladp0050s0111, Kaladp0039s0633, Kaladp0561s0002, Kaladp0057s0135, Kaladp0088s0023, Kaladp0032s0350,
Kaladp0098s0204, Kaladp0037s0006, Kaladp0006s0083, Kaladp0043s0181, Kaladp0092s0110, Kaladp0020s0228, Kaladp1205s0003, Kaladp0010s0041, Kaladp0055s0110, Kaladp0093s0049, Kaladp0840s0020, Kaladp0028s0009, Kaladp0040s0266, Kaladp0101s0156, Kaladp0053s0106, Kaladp0055s0556, Kaladp0089s0108, Kaladp0024s0729, Kaladp0748s0024, Kaladp0053s0517, Kaladp0031s0122, Kaladp0488s0021, Kaladp0061s0044, Kaladp0032s0282, Kaladp0048s0668,
Kaladp0039s0673, Kaladp0058s0555, Kaladp1222s0012, Kaladp0006s0039, Kaladp0062s0175, Kaladp0011s0798, Kaladp1183s0003, Kaladp0071s0076, Kaladp0192s0003, Kaladp0076s0370, Kaladp0011s0118, Kaladp0101s0071, Kaladp0061s0181, Kaladp0079s0028, Kaladp0472s0002, Kaladp0671s0017, Kaladp0075s0016, Kaladp0003s0046, Kaladp0095s0429, Kaladp0011s1279, Kaladp0011s0424, Kaladp0010s0212, Kaladp0066s0117, Kaladp0167s0005, Kaladp0021s0064,
Kaladp0748s0025, Kaladp0050s0139, Kaladp0018s0191, Kaladp0039s0255, Kaladp0067s0094, Kaladp0087s0022, Kaladp0040s0692, Kaladp0008s0255, Kaladp1201s0007, Kaladp0040s0235, Kaladp0061s0145, Kaladp0008s0124, Kaladp0067s0296, Kaladp0060s0292, Kaladp0268s0004, Kaladp0040s0590, Kaladp0094s0137, Kaladp0055s0126, Kaladp0095s0415, Kaladp0024s0271, Kaladp0058s0233, Kaladp0965s0002, Kaladp0058s0048, Kaladp0047s0275, Kaladp0055s0181,
Kaladp0023s0073, Kaladp0060s0361, Kaladp0066s0090, Kaladp1006s0022, Kaladp0748s0014, Kaladp0024s0270, Kaladp0674s0085, Kaladp0040s0728, Kaladp0060s0092, Kaladp0006s0005, Kaladp0023s0067, Kaladp1203s0002, Kaladp0061s0002, Kaladp0005s0058, Kaladp0044s0026, Kaladp0046s0159, Kaladp0027s0068, Kaladp0550s0005, Kaladp0024s0180, Kaladp0048s0619, Kaladp0022s0102, Kaladp0015s0005, Kaladp0037s0008, Kaladp0036s0300, Kaladp0061s0010,
Kaladp0070s0035, Kaladp0055s0179, Kaladp0039s0399, Kaladp0053s0078, Kaladp0058s0418, Kaladp1047s0006, Kaladp0053s0589, Kaladp0093s0032, Kaladp0008s0476, Kaladp0011s0858, Kaladp0024s0421, Kaladp0040s0096, Kaladp0053s0652, Kaladp1303s0002, Kaladp0095s0470, Kaladp1222s0080, Kaladp0110s0007, Kaladp1324s0016, Kaladp0060s0041, Kaladp0748s0039, Kaladp0138s0001, Kaladp0064s0017, Kaladp0067s0048, Kaladp0100s0121, Kaladp0824s0003,
Kaladp0757s0001, Kaladp1077s0003, Kaladp0020s0008, Kaladp0037s0125, Kaladp0050s0307, Kaladp0024s0307, Kaladp0048s0437, Kaladp0068s0178, Kaladp0058s0259, Kaladp0070s0022, Kaladp0131s0016, Kaladp0058s0302, Kaladp0095s0028, Kaladp0058s0638, Kaladp0055s0501, Kaladp0053s0457, Kaladp0070s0080, Kaladp0200s0001, Kaladp0071s0171, Kaladp1262s0010, Kaladp0515s0086, Kaladp0351s0010, Kaladp0325s0011, Kaladp0036s0268, Kaladp0069s0004,
Kaladp0064s0105, Kaladp0072s0068, Kaladp0012s0059, Kaladp0086s0022, Kaladp0008s0236, Kaladp1222s0067, Kaladp0011s0797, Kaladp0011s0918, Kaladp0030s0040, Kaladp1076s0001, Kaladp0065s0056, Kaladp0021s0067, Kaladp0011s0173, Kaladp0490s0003, Kaladp0086s0035, Kaladp0060s0283, Kaladp0095s0300, Kaladp0079s0136, Kaladp0100s0048, Kaladp0001s0298, Kaladp0037s0389, Kaladp0068s0143, Kaladp0003s0011, Kaladp0080s0014, Kaladp0037s0287,
Kaladp0008s0752, Kaladp0063s0019, Kaladp0037s0103, Kaladp0278s0038, Kaladp0055s0304, Kaladp0070s0039, Kaladp0046s0094, Kaladp0081s0141, Kaladp0040s0208, Kaladp0071s0071, Kaladp0044s0020, Kaladp0024s0873, Kaladp0068s0069, Kaladp0067s0176, Kaladp0032s0242, Kaladp0577s0007, Kaladp0050s0093, Kaladp0028s0025, Kaladp0006s0123, Kaladp0809s0021, Kaladp0089s0071, Kaladp0064s0032, Kaladp0015s0026, Kaladp0053s0307, Kaladp0102s0126,
Kaladp0079s0017, Kaladp0040s0606, Kaladp0029s0031, Kaladp0012s0088, Kaladp0008s0553, Kaladp0040s0732, Kaladp0022s0144, Kaladp0011s0862, Kaladp0515s0065, Kaladp0011s0253, Kaladp0035s0026, Kaladp0089s0010, Kaladp0053s0425, Kaladp0055s0043, Kaladp0098s0192, Kaladp0047s0211, Kaladp0515s0201, Kaladp0008s0522, Kaladp0024s0917, Kaladp0095s0624, Kaladp0040s0114, Kaladp0042s0177, Kaladp0020s0063, Kaladp0254s0010, Kaladp0042s0138,
Kaladp0011s0861, Kaladp0046s0134, Kaladp0066s0057, Kaladp0061s0032, Kaladp0972s0006, Kaladp0080s0058, Kaladp0058s0534, Kaladp0001s0014, Kaladp0018s0133, Kaladp0057s0027, Kaladp0047s0083, Kaladp0101s0061, Kaladp0018s0050, Kaladp0507s0001, Kaladp0048s0548, Kaladp0060s0291, Kaladp0064s0140, Kaladp0095s0024, Kaladp0034s0106, Kaladp0036s0090, Kaladp1207s0004, Kaladp0011s0873, Kaladp0878s0011, Kaladp0100s0093, Kaladp0098s0075,
Kaladp0048s0072, Kaladp0095s0471, Kaladp0011s0964, Kaladp0055s0229, Kaladp1257s0002, Kaladp0059s0047, Kaladp0515s0158, Kaladp0053s0143, Kaladp0098s0083, Kaladp0053s0400, Kaladp0441s0003, Kaladp0098s0014, Kaladp0045s0086, Kaladp0087s0148, Kaladp0081s0061, Kaladp0037s0458, Kaladp0039s0618, Kaladp0071s0133, Kaladp0028s0024, Kaladp0049s0072, Kaladp0059s0112, Kaladp0071s0247, Kaladp0011s0791, Kaladp0878s0002, Kaladp0081s0278,
Kaladp0039s0729, Kaladp0048s0167, Kaladp0096s0077, Kaladp0056s0038, Kaladp0055s0292, Kaladp0036s0301, Kaladp0060s0397, Kaladp0011s0927, Kaladp0053s0536, Kaladp0012s0015, Kaladp0101s0293, Kaladp0024s0118, Kaladp0094s0099, Kaladp0011s0483, Kaladp0068s0044, Kaladp0008s0751, Kaladp0095s0816, Kaladp0048s0310, Kaladp0071s0035, Kaladp0809s0058, Kaladp0325s0002, Kaladp0018s0085, Kaladp0016s0252, Kaladp0034s0055, Kaladp0052s0023,
Kaladp0058s0017, Kaladp0043s0086, Kaladp0058s0605, Kaladp1314s0018, Kaladp0630s0037, Kaladp0101s0291, Kaladp0086s0045, Kaladp0036s0217, Kaladp0024s0555, Kaladp0086s0052, Kaladp0008s0066, Kaladp0048s0799, Kaladp0029s0089, Kaladp0059s0190, Kaladp0010s0064, Kaladp0674s0058, Kaladp0058s0430, Kaladp1182s0005, Kaladp0058s0362, Kaladp0048s0704, Kaladp0383s0009, Kaladp0058s0060, Kaladp0080s0023, Kaladp0024s0211, Kaladp0809s0128,
Kaladp0108s0013, Kaladp0061s0080, Kaladp0053s0177, Kaladp0878s0038, Kaladp0032s0322, Kaladp0040s0298, Kaladp0048s0515, Kaladp0053s0492, Kaladp0042s0114, Kaladp0101s0191, Kaladp0070s0054, Kaladp0089s0042, Kaladp0011s0651, Kaladp0003s0071, Kaladp0442s0029, Kaladp0029s0047, Kaladp0059s0186, Kaladp0046s0143, Kaladp0010s0178, Kaladp0011s0543, Kaladp0060s0445, Kaladp0058s0107, Kaladp0060s0280, Kaladp0028s0069, Kaladp0098s0144,
Kaladp0066s0032, Kaladp0040s0682, Kaladp0930s0002, Kaladp0081s0362, Kaladp0008s0656, Kaladp0046s0108, Kaladp0081s0259, Kaladp0015s0161, Kaladp1295s0004, Kaladp0037s0135, Kaladp0073s0034, Kaladp0050s0222, Kaladp0034s0067, Kaladp0442s0017, Kaladp0040s0545, Kaladp0037s0183, Kaladp0050s0099, Kaladp0674s0121, Kaladp0048s0449, Kaladp0740s0006, Kaladp0427s0030, Kaladp0032s0227, Kaladp0066s0070, Kaladp0039s0100, Kaladp0059s0098,
Kaladp0042s0255, Kaladp0024s0617, Kaladp0024s0944, Kaladp0067s0173, Kaladp0012s0031, Kaladp0055s0124, Kaladp0081s0159, Kaladp0029s0116, Kaladp0062s0194, Kaladp0095s0164, Kaladp0060s0167, Kaladp0008s0403, Kaladp0046s0066, Kaladp0084s0098, Kaladp0050s0349, Kaladp0045s0217, Kaladp0058s0458, Kaladp0008s0461, Kaladp0055s0011, Kaladp0092s0094, Kaladp0063s0032, Kaladp0055s0103, Kaladp0041s0016, Kaladp0019s0014, Kaladp0057s0082,
Kaladp0022s0019, Kaladp0515s0049, Kaladp0080s0125, Kaladp0515s0203, Kaladp0055s0366, Kaladp0026s0013, Kaladp0039s0648, Kaladp0070s0065, Kaladp0045s0168, Kaladp0096s0084, Kaladp0024s0097, Kaladp0172s0032, Kaladp0095s0433, Kaladp0033s0228, Kaladp0607s0039, Kaladp0011s0091, Kaladp0058s0044, Kaladp0024s0720, Kaladp0011s1059, Kaladp0006s0056, Kaladp0071s0334, Kaladp0630s0038, Kaladp0052s0009, Kaladp0095s0746, Kaladp0085s0122,
Kaladp0037s0413, Kaladp0024s0839, Kaladp0071s0205, Kaladp0039s0563, Kaladp0008s0550, Kaladp0008s0638, Kaladp0008s0071, Kaladp0010s0109, Kaladp0042s0041, Kaladp0053s0166, Kaladp0031s0097, Kaladp0075s0070, Kaladp0048s0490, Kaladp0090s0036, Kaladp0102s0118, Kaladp0007s0051, Kaladp0076s0030, Kaladp0068s0278, Kaladp0040s0484, Kaladp0840s0002, Kaladp0098s0151, Kaladp0061s0178, Kaladp0071s0246, Kaladp0058s0572, Kaladp0058s0622,
Kaladp0017s0019, Kaladp0006s0109, Kaladp0001s0330, Kaladp0026s0125, Kaladp0076s0099, Kaladp0071s0094, Kaladp0081s0247, Kaladp0001s0217, Kaladp0018s0299, Kaladp0060s0136, Kaladp0013s0003, Kaladp0053s0120, Kaladp0007s0059, Kaladp0771s0001, Kaladp0095s0482, Kaladp0095s0066, Kaladp1308s0001, Kaladp0008s0902, Kaladp0056s0040, Kaladp0071s0328, Kaladp0096s0104, Kaladp0001s0231, Kaladp0020s0061, Kaladp1077s0004, Kaladp0024s0454,
Kaladp0048s0352, Kaladp0037s0437, Kaladp0098s0013, Kaladp0008s0035, Kaladp0045s0041, Kaladp0040s0173, Kaladp0087s0179, Kaladp0037s0131, Kaladp0024s0272, Kaladp0037s0439, Kaladp0024s0848, Kaladp0011s0054, Kaladp0020s0166, Kaladp0080s0102, Kaladp0050s0100, Kaladp0040s0603, Kaladp0088s0109, Kaladp0048s0230, Kaladp0011s0164, Kaladp0055s0113, Kaladp0059s0312, Kaladp0957s0001, Kaladp0024s0060, Kaladp0076s0007, Kaladp0010s0119,
Kaladp0003s0153, Kaladp0457s0016, Kaladp0011s0085, Kaladp0060s0185, Kaladp0278s0008, Kaladp0096s0057, Kaladp0037s0214, Kaladp0048s0168, Kaladp0064s0085, Kaladp0050s0250, Kaladp0091s0149, Kaladp0087s0005, Kaladp0042s0262, Kaladp0095s0625, Kaladp0053s0208, Kaladp0024s0506, Kaladp0095s0144, Kaladp0070s0120, Kaladp0055s0343, Kaladp0033s0011, Kaladp0060s0204, Kaladp0102s0027, Kaladp0014s0019, Kaladp1117s0001, Kaladp0011s0857,
Kaladp0038s0117, Kaladp0024s0692, Kaladp0068s0141, Kaladp0008s0456, Kaladp0101s0252, Kaladp0095s0267, Kaladp0081s0235, Kaladp0093s0012, Kaladp0026s0099, Kaladp0026s0134, Kaladp0079s0171, Kaladp0011s0004, Kaladp0030s0046, Kaladp0040s0119, Kaladp0515s0181, Kaladp0055s0462, Kaladp0008s0402, Kaladp0055s0184, Kaladp0103s0032, Kaladp0016s0225, Kaladp0047s0207, Kaladp0024s0710, Kaladp0158s0002, Kaladp0010s0166, Kaladp0095s0566,
Kaladp0034s0041, Kaladp0101s0004, Kaladp0053s0250, Kaladp0059s0034, Kaladp0096s0030, Kaladp0881s0003, Kaladp0070s0032, Kaladp0022s0018, Kaladp0008s0657, Kaladp0060s0351, Kaladp0045s0529, Kaladp0034s0073, Kaladp0036s0204, Kaladp0577s0006, Kaladp0033s0166, Kaladp0039s0733, Kaladp0011s1090, Kaladp0048s0673, Kaladp1205s0001, Kaladp0058s0393, Kaladp0046s0327, Kaladp0036s0302, Kaladp0008s0422, Kaladp0972s0024, Kaladp0071s0400,
Kaladp0093s0163, Kaladp0095s0343, Kaladp0037s0005, Kaladp0075s0061, Kaladp0167s0010, Kaladp0080s0076, Kaladp0032s0237, Kaladp0090s0045, Kaladp0015s0067, Kaladp0068s0223, Kaladp0003s0088, Kaladp0064s0020, Kaladp0039s0231, Kaladp0058s0321, Kaladp0073s0048, Kaladp0042s0096, Kaladp0008s0336, Kaladp0011s1320, Kaladp0040s0260, Kaladp0031s0114, Kaladp0042s0141, Kaladp0262s0031, Kaladp0011s0206, Kaladp0079s0148, Kaladp0095s0416,
Kaladp0036s0221, Kaladp0809s0024, Kaladp0095s0785, Kaladp0031s0023, Kaladp0024s0117, Kaladp0028s0045, Kaladp0008s0663, Kaladp0010s0149, Kaladp0010s0047, Kaladp0002s0112, Kaladp0148s0001, Kaladp0024s0974, Kaladp0075s0006, Kaladp0011s0035, Kaladp0040s0409, Kaladp0084s0091, Kaladp0050s0066, Kaladp0095s0665, Kaladp0047s0178, Kaladp0101s0134, Kaladp0674s0119, Kaladp0058s0140, Kaladp0024s0288, Kaladp0042s0192, Kaladp0025s0048,
Kaladp0001s0025, Kaladp0016s0333, Kaladp0058s0291, Kaladp0332s0004, Kaladp0040s0292, Kaladp0024s0249, Kaladp0442s0016, Kaladp0674s0028, Kaladp0095s0857, Kaladp0042s0050, Kaladp0019s0150, Kaladp0374s0002, Kaladp0102s0028, Kaladp0058s0585, Kaladp0048s0525, Kaladp0037s0386, Kaladp0043s0053, Kaladp1314s0020, Kaladp0550s0065, Kaladp0055s0193, Kaladp0095s0775, Kaladp0018s0073, Kaladp0033s0031, Kaladp0035s0091, Kaladp0666s0018,
Kaladp0024s0191, Kaladp0024s0513, Kaladp1221s0002, Kaladp0098s0236, Kaladp0011s0291, Kaladp0332s0002, Kaladp0024s0978, Kaladp0037s0499, Kaladp1319s0032, Kaladp0027s0036, Kaladp0081s0139, Kaladp0068s0271, Kaladp0674s0089, Kaladp0024s0711, Kaladp0081s0273, Kaladp0032s0143, Kaladp1314s0007, Kaladp1201s0005, Kaladp0024s0883, Kaladp0803s0001, Kaladp0095s0296, Kaladp0055s0059, Kaladp0023s0099, Kaladp0053s0109, Kaladp0040s0583,
Kaladp0020s0127, Kaladp0018s0003, Kaladp0093s0023, Kaladp0055s0544, Kaladp0081s0008, Kaladp0671s0018, Kaladp0024s0059, Kaladp0037s0325, Kaladp0067s0226, Kaladp0607s0030, Kaladp0024s0472, Kaladp0024s0621, Kaladp0081s0279, Kaladp0048s0959, Kaladp0005s0035, Kaladp0053s0029, Kaladp0011s0814, Kaladp0550s0015, Kaladp0057s0142, Kaladp0064s0096, Kaladp0080s0003, Kaladp0039s0389, Kaladp0039s0139, Kaladp0032s0067, Kaladp0068s0062,
Kaladp0026s0015, Kaladp0007s0039, Kaladp0036s0105, Kaladp0037s0194, Kaladp0031s0046, Kaladp0906s0002, Kaladp0083s0089, Kaladp0001s0064, Kaladp0042s0146, Kaladp0054s0005, Kaladp0095s0153, Kaladp0024s0126, Kaladp0096s0019, Kaladp0102s0065, Kaladp0020s0043, Kaladp0977s0012, Kaladp0048s0937, Kaladp0042s0253, Kaladp0008s0734, Kaladp0748s0038, Kaladp1246s0007, Kaladp0023s0085, Kaladp0040s0239, Kaladp0058s0318, Kaladp0868s0023,
Kaladp0048s0925, Kaladp0088s0062, Kaladp0099s0137, Kaladp0037s0431, Kaladp0045s0282, Kaladp0032s0268, Kaladp0024s0409, Kaladp0048s0661, Kaladp0906s0004, Kaladp0089s0021, Kaladp0040s0108, Kaladp0071s0112, Kaladp0008s0134, Kaladp1013s0001, Kaladp0037s0262, Kaladp0051s0079, Kaladp0055s0385, Kaladp0020s0067, Kaladp0053s0227, Kaladp0092s0017, Kaladp0039s0613, Kaladp0015s0178, Kaladp0035s0073, Kaladp0005s0011, Kaladp0007s0048,
Kaladp0087s0175, Kaladp0010s0002, Kaladp0011s0456, Kaladp0674s0087, Kaladp0037s0197, Kaladp0095s0717, Kaladp0023s0006, Kaladp0048s0178, Kaladp0040s0630, Kaladp0048s0299, Kaladp0188s0001, Kaladp0047s0101, Kaladp0674s0057, Kaladp0076s0190, Kaladp0844s0010, Kaladp0058s0619, Kaladp0016s0010, Kaladp0096s0139, Kaladp0064s0088, Kaladp0074s0061, Kaladp0091s0135, Kaladp1119s0002, Kaladp0011s0438, Kaladp0003s0133, Kaladp0050s0102,
Kaladp0068s0324, Kaladp0082s0111, Kaladp0091s0123, Kaladp0651s0004, Kaladp0039s0249, Kaladp0029s0079, Kaladp0095s0344, Kaladp0030s0152, Kaladp0742s0004, Kaladp0033s0315, Kaladp0050s0050, Kaladp1128s0005, Kaladp1324s0019, Kaladp0024s0834, Kaladp0418s0019, Kaladp0074s0060, Kaladp0809s0089, Kaladp0039s0302, Kaladp0058s0141, Kaladp0047s0161, Kaladp1303s0001, Kaladp0057s0102, Kaladp0058s0136, Kaladp0091s0151, Kaladp0011s1287,
Kaladp0095s0421, Kaladp1221s0007, Kaladp0068s0089, Kaladp0037s0042, Kaladp0515s0108, Kaladp0076s0189, Kaladp0060s0279, Kaladp0060s0315, Kaladp0868s0042, Kaladp0071s0115, Kaladp0011s0437, Kaladp0024s0236, Kaladp0058s0289, Kaladp0863s0021, Kaladp0008s0218, Kaladp0011s0269, Kaladp0042s0242, Kaladp0019s0129, Kaladp0671s0016, Kaladp0067s0269, Kaladp0020s0025, Kaladp0053s0184, Kaladp0047s0192, Kaladp0070s0095, Kaladp0061s0055,
Kaladp0068s0070, Kaladp0095s0501, Kaladp0043s0229, Kaladp0037s0388, Kaladp0043s0127, Kaladp0071s0122, Kaladp0046s0172, Kaladp0011s0868, Kaladp0022s0151, Kaladp0098s0241, Kaladp0070s0067, Kaladp0081s0374, Kaladp0055s0097, Kaladp0515s0110, Kaladp0015s0056, Kaladp0048s0062, Kaladp0008s0382, Kaladp0060s0208, Kaladp0081s0303, Kaladp0095s0745, Kaladp0007s0078, Kaladp0042s0011, Kaladp0029s0114, Kaladp0095s0102, Kaladp0081s0265,
Kaladp0045s0162, Kaladp0082s0080, Kaladp0011s0007, Kaladp0024s0961, Kaladp0102s0033, Kaladp0020s0140, Kaladp0094s0083, Kaladp0008s0893, Kaladp0047s0059, Kaladp0152s0014, Kaladp0016s0350, Kaladp0067s0285, Kaladp0002s0109, Kaladp0050s0230, Kaladp0009s0027, Kaladp0039s0730, Kaladp0003s0106, Kaladp0033s0033, Kaladp0039s0665, Kaladp0674s0105, Kaladp0039s0740, Kaladp0096s0114, Kaladp0050s0205, Kaladp0053s0389, Kaladp0008s0533,
Kaladp0073s0056, Kaladp0022s0108, Kaladp0011s0126, Kaladp0053s0426, Kaladp0058s0167, Kaladp0043s0273, Kaladp0095s0097, Kaladp0021s0099, Kaladp0098s0031, Kaladp0040s0002, Kaladp0036s0063, Kaladp0080s0018, Kaladp0012s0111, Kaladp0039s0121, Kaladp0906s0006, Kaladp0086s0038, Kaladp0062s0062, Kaladp0062s0146, Kaladp0062s0173, Kaladp0863s0022, Kaladp0877s0001, Kaladp0375s0003, Kaladp0102s0058, Kaladp0062s0202, Kaladp0081s0137,
Kaladp0011s0818, Kaladp0023s0072, Kaladp0098s0273, Kaladp0038s0048, Kaladp0037s0205, Kaladp0046s0142, Kaladp0039s0507, Kaladp0048s0399, Kaladp0036s0284, Kaladp0047s0185, Kaladp0011s0189, Kaladp1153s0004, Kaladp0001s0277, Kaladp0024s0251, Kaladp0095s0293, Kaladp0075s0072, Kaladp0001s0196, Kaladp0060s0173, Kaladp0098s0254, Kaladp0055s0401, Kaladp0059s0025, Kaladp0088s0037, Kaladp0033s0267, Kaladp0601s0002, Kaladp0095s0178,
Kaladp0004s0007, Kaladp0053s0012, Kaladp0082s0034, Kaladp0068s0128, Kaladp0050s0115, Kaladp0011s1020, Kaladp0003s0124, Kaladp0024s0238, Kaladp0824s0005, Kaladp0066s0099, Kaladp0053s0364, Kaladp0053s0016, Kaladp0071s0169, Kaladp0055s0022, Kaladp0076s0223, Kaladp0008s0785, Kaladp0019s0132, Kaladp0073s0049, Kaladp0008s0335, Kaladp0048s0538, Kaladp0003s0120, Kaladp0037s0277, Kaladp1016s0009, Kaladp0018s0011, Kaladp0011s1073,
Kaladp0066s0009, Kaladp0031s0072, Kaladp0060s0274, Kaladp0045s0532, Kaladp0016s0265, Kaladp0053s0255, Kaladp0024s0014, Kaladp0040s0234, Kaladp0024s0986, Kaladp0091s0128, Kaladp0024s0032, Kaladp0010s0085, Kaladp0040s0655, Kaladp0011s1114, Kaladp0020s0086, Kaladp0030s0148, Kaladp0055s0047, Kaladp0037s0157, Kaladp0024s0850, Kaladp0011s0377, Kaladp0023s0027, Kaladp0476s0013, Kaladp0020s0078, Kaladp0001s0265, Kaladp0055s0164,
Kaladp0067s0041, Kaladp0045s0206, Kaladp0058s0424, Kaladp0011s1167, Kaladp0457s0008, Kaladp0032s0262, Kaladp0095s0614, Kaladp0055s0134, Kaladp0048s0750, Kaladp0011s1190, Kaladp0004s0015, Kaladp0095s0604, Kaladp0095s0716, Kaladp0964s0029, Kaladp0024s0069, Kaladp0029s0147, Kaladp0550s0020, Kaladp0867s0030, Kaladp0076s0417, Kaladp1006s0024, Kaladp0016s0028, Kaladp1304s0006, Kaladp0062s0153, Kaladp0399s0001, Kaladp0015s0016,
Kaladp0096s0129, Kaladp0089s0131, Kaladp0011s1074, Kaladp0002s0024, Kaladp0060s0215, Kaladp0011s1034, Kaladp0674s0077, Kaladp0036s0304, Kaladp0018s0005, Kaladp0067s0054, Kaladp0015s0150, Kaladp0048s0129, Kaladp0060s0316, Kaladp0095s0779, Kaladp0069s0113, Kaladp0058s0415, Kaladp0095s0092, Kaladp0070s0037, Kaladp0809s0122, Kaladp0517s0011, Kaladp0059s0240, Kaladp0059s0051, Kaladp0589s0002, Kaladp0099s0083, Kaladp0015s0164,
Kaladp0033s0192, Kaladp0101s0046, Kaladp0036s0237, Kaladp0086s0021, Kaladp0008s0380, Kaladp0003s0135, Kaladp0055s0083, Kaladp0168s0018, Kaladp0070s0151, Kaladp0045s0043, Kaladp0093s0153, Kaladp0975s0001, Kaladp0043s0306, Kaladp0093s0031, Kaladp0008s0571, Kaladp0070s0110, Kaladp0024s0237, Kaladp0008s0152, Kaladp0039s0184, Kaladp0046s0105, Kaladp0068s0367, Kaladp0071s0051, Kaladp0086s0047, Kaladp0024s0099, Kaladp0011s0349,
Kaladp0008s0118, Kaladp0054s0008, Kaladp0087s0030, Kaladp0057s0078, Kaladp0095s0330, Kaladp0079s0161, Kaladp0046s0341, Kaladp0024s0881, Kaladp1129s0036, Kaladp0040s0685, Kaladp0058s0364, Kaladp0079s0096, Kaladp0069s0074, Kaladp0092s0025, Kaladp0024s0755, Kaladp0093s0005, Kaladp0024s0210, Kaladp0040s0418, Kaladp0055s0138, Kaladp0095s0219, Kaladp0065s0024, Kaladp1295s0014, Kaladp0091s0181, Kaladp0034s0128, Kaladp0748s0012,
Kaladp0096s0049, Kaladp0878s0032, Kaladp0840s0032, Kaladp0091s0021, Kaladp0002s0046, Kaladp0024s0012, Kaladp0034s0038, Kaladp0011s0953, Kaladp0878s0001, Kaladp0055s0230, Kaladp0076s0167, Kaladp1277s0006, Kaladp0048s0037, Kaladp0064s0151, Kaladp0068s0133, Kaladp0053s0466, Kaladp0035s0010, Kaladp0091s0097, Kaladp0082s0147, Kaladp0063s0042, Kaladp0038s0081, Kaladp0076s0346, Kaladp0053s0018, Kaladp0037s0379, Kaladp0001s0218,
Kaladp0067s0096, Kaladp0043s0230, Kaladp0693s0005, Kaladp1319s0012, Kaladp0026s0045, Kaladp0029s0143, Kaladp0034s0046, Kaladp0031s0058, Kaladp0093s0022, Kaladp0037s0421, Kaladp0048s0590, Kaladp0028s0095, Kaladp0065s0020, Kaladp0048s0113, Kaladp0024s0114, Kaladp0028s0067, Kaladp0967s0028, Kaladp0872s0012, Kaladp0756s0007, Kaladp0058s0312, Kaladp0081s0006, Kaladp0053s0242, Kaladp0047s0020, Kaladp0030s0077, Kaladp0033s0255,
Kaladp0033s0127, Kaladp0011s0425, Kaladp0022s0132, Kaladp0010s0066, Kaladp0032s0198, Kaladp0045s0527, Kaladp0048s0532, Kaladp0964s0019, Kaladp0024s0698, Kaladp0076s0121, Kaladp0058s0161, Kaladp0045s0497, Kaladp0034s0108, Kaladp0006s0128, Kaladp0067s0105, Kaladp0079s0022, Kaladp0095s0654, Kaladp0081s0413, Kaladp0046s0090, Kaladp0007s0047, Kaladp0039s0219, Kaladp0050s0152, Kaladp0053s0348, Kaladp0018s0184, Kaladp0071s0320,
Kaladp0001s0230, Kaladp0058s0077, Kaladp0047s0071, Kaladp0095s0709, Kaladp0031s0132, Kaladp0011s0741, Kaladp0042s0233, Kaladp0058s0645, Kaladp0039s0196, Kaladp0003s0039, Kaladp0081s0250, Kaladp0045s0237, Kaladp0101s0043, Kaladp0071s0245, Kaladp0060s0350, Kaladp0091s0146, Kaladp0011s0062, Kaladp0038s0141, Kaladp0001s0159, Kaladp0030s0007, Kaladp0086s0034, Kaladp0039s0200, Kaladp0089s0060, Kaladp0395s0021, Kaladp0053s0660,
Kaladp0007s0001, Kaladp0008s0587, Kaladp0044s0046, Kaladp0045s0324, Kaladp0018s0170, Kaladp0002s0072, Kaladp0100s0010, Kaladp0020s0124, Kaladp0515s0193, Kaladp0026s0121, Kaladp0086s0056, Kaladp0045s0089, Kaladp0019s0119, Kaladp0131s0017, Kaladp0034s0075, Kaladp0098s0275, Kaladp0021s0094, Kaladp0630s0068, Kaladp0055s0048, Kaladp0515s0200, Kaladp0070s0113, Kaladp0011s1322, Kaladp0060s0409, Kaladp0036s0130, Kaladp0032s0400,
Kaladp0047s0003, Kaladp0081s0042, Kaladp0607s0003, Kaladp0037s0494, Kaladp0080s0156, Kaladp0024s0319, Kaladp0062s0092, Kaladp0423s0006, Kaladp0018s0164, Kaladp0033s0281, Kaladp0042s0284, Kaladp0040s0504, Kaladp0023s0060, Kaladp0039s0273, Kaladp0039s0744, Kaladp0024s0102, Kaladp0039s0222, Kaladp0071s0269, Kaladp0008s0291, Kaladp0094s0078, Kaladp0075s0043, Kaladp0011s0353, Kaladp0011s1082, Kaladp0086s0017, Kaladp0008s0754,
Kaladp0085s0121, Kaladp0824s0031, Kaladp0023s0036, Kaladp1322s0001, Kaladp0011s1154, Kaladp0099s0048, Kaladp0048s0586, Kaladp1319s0003, Kaladp0095s0596, Kaladp0020s0153, Kaladp0028s0053, Kaladp0048s0715, Kaladp0048s0911, Kaladp0023s0053, Kaladp0063s0050, Kaladp0610s0003, Kaladp0058s0607, Kaladp0016s0394, Kaladp0059s0274, Kaladp0490s0016, Kaladp0089s0125, Kaladp0027s0001, Kaladp0197s0005, Kaladp0051s0097, Kaladp0068s0098,
Kaladp0024s0526, Kaladp1016s0007, Kaladp0062s0162, Kaladp0048s0755, Kaladp0010s0180, Kaladp0064s0134, Kaladp0020s0194, Kaladp0101s0079, Kaladp0913s0001, Kaladp0033s0291, Kaladp0048s0868, Kaladp0016s0190, Kaladp0001s0222, Kaladp0067s0097, Kaladp0022s0243, Kaladp0877s0005, Kaladp0001s0038, Kaladp0029s0108, Kaladp0016s0307, Kaladp0064s0147, Kaladp0423s0011, Kaladp0008s0757, Kaladp0040s0532, Kaladp0040s0269, Kaladp0058s0373,
Kaladp0057s0064, Kaladp0020s0218, Kaladp0016s0340, Kaladp0593s0001, Kaladp0103s0004, Kaladp0058s0437, Kaladp0071s0312, Kaladp0066s0005, Kaladp0089s0114, Kaladp0101s0206, Kaladp0058s0114, Kaladp0055s0370, Kaladp0010s0202, Kaladp0037s0026, Kaladp0095s0040, Kaladp0046s0198, Kaladp0722s0002, Kaladp0060s0282, Kaladp0040s0191, Kaladp0064s0154, Kaladp0011s0170, Kaladp0033s0027, Kaladp0011s0008, Kaladp0095s0205, Kaladp0095s0684,
Kaladp0073s0144, Kaladp0081s0312, Kaladp0426s0003, Kaladp0070s0161, Kaladp0039s0368, Kaladp0019s0148, Kaladp0047s0100, Kaladp0068s0194, Kaladp0008s0849, Kaladp0083s0009, Kaladp0088s0076, Kaladp0032s0366, Kaladp0024s0057, Kaladp0878s0018, Kaladp0002s0091, Kaladp0095s0681, Kaladp0071s0163, Kaladp0337s0003, Kaladp0012s0039, Kaladp0018s0080, Kaladp0018s0154, Kaladp0042s0288, Kaladp0068s0053, Kaladp0063s0018, Kaladp0062s0052,
Kaladp0088s0119, Kaladp0011s0871, Kaladp0072s0018, Kaladp1241s0002, Kaladp0050s0121, Kaladp0011s0579, Kaladp0039s0608, Kaladp0087s0037, Kaladp0101s0281, Kaladp0878s0043, Kaladp0004s0021, Kaladp0038s0100, Kaladp0058s0391, Kaladp0043s0098, Kaladp0040s0201, Kaladp0023s0061, Kaladp1244s0002, Kaladp0809s0141, Kaladp0026s0001, Kaladp0060s0174, Kaladp0048s0699, Kaladp0024s0477, Kaladp0080s0013, Kaladp0039s0244, Kaladp1001s0006,
Kaladp0010s0171, Kaladp0878s0036, Kaladp0091s0171, Kaladp0099s0074, Kaladp0031s0045, Kaladp0039s0421, Kaladp0008s0537, Kaladp0066s0116, Kaladp0095s0735, Kaladp0003s0098, Kaladp0058s0067, Kaladp0964s0030, Kaladp0043s0275, Kaladp0049s0034, Kaladp0006s0009, Kaladp0079s0088, Kaladp0010s0065, Kaladp0079s0124, Kaladp0041s0025, Kaladp0060s0183, Kaladp0082s0131, Kaladp0039s0343, Kaladp0051s0049, Kaladp0045s0242, Kaladp0747s0008,
Kaladp0088s0038, Kaladp0067s0010, Kaladp1307s0001, Kaladp0002s0103, Kaladp0878s0025, Kaladp0066s0044, Kaladp0101s0319, Kaladp0050s0026, Kaladp0011s0877, Kaladp0255s0005, Kaladp0863s0034
